AMP biosynthesis via de novo pathway in Macaca nemestrina

Class: Purine metabolism. Proteins placed by automatic annotation (unreviewed entries).

Sub-pathway: AMP from IMP
Step 1 of 2: adenylosuccinate synthase (EC 6.3.4.4). Genes: ADSSL1 (A0A2K6BB66), ENSMNEG00000028814.1 (A0A2K6BB92), ADSS (A0A2K6CLW6)
  IMP + L-aspartate + GTP = N(6)-(1,2-dicarboxyethyl)-AMP + GDP + phosphate + 2 H(+) [RHEA:15753]
Step 2 of 2: adenylosuccinate lyase (EC 4.3.2.2). Genes: ENSMNEG00000036502.1 (A0A2K6CR49)
  N(6)-(1,2-dicarboxyethyl)-AMP = fumarate + AMP [RHEA:16853]
  (2S)-2-[5-amino-1-(5-phospho-beta-D-ribosyl)imidazole-4-carboxamido]succinate = 5-amino-1-(5-phospho-beta-D-ribosyl)imidazole-4-carboxamide + fumarate [RHEA:23920]
Step 2 of 2: adenylosuccinate lyase (EC 4.3.2.2). Genes: ENSMNEG00000036502.1 (A0A2K6CR38)
  (2S)-2-[5-amino-1-(5-phospho-beta-D-ribosyl)imidazole-4-carboxamido]succinate = 5-amino-1-(5-phospho-beta-D-ribosyl)imidazole-4-carboxamide + fumarate [RHEA:23920]
  N(6)-(1,2-dicarboxyethyl)-AMP = fumarate + AMP [RHEA:16853]
